Organism: Fructobacillus ficulneus. Proteins placed by automatic annotation (unreviewed entries).

Member: ribonucleoside-diphosphate reductase (EC 1.17.4.1). Genes: nrdE (FFIC_241580, A0A0K8MH66), nrdF (FFIC_241560, A0A0K8MI65)
  a 2'-deoxyribonucleoside 5'-diphosphate + [thioredoxin]-disulfide + H2O = a ribonucleoside 5'-diphosphate + [thioredoxin]-dithiol [RHEA:23252]

Pathway: DNA replication (genetic information processing) in Fructobacillus ficulneus.
